AGORA2 Gracilibacillus massiliensis DSM 29726: Inositol phosphate metabolism
Organism: Gracilibacillus massiliensis DSM 29726
7 reactions and 10 genes.
Reactions are grouped by the subsystem they have in other AGORA2 strains.

1. 5-deoxy-glucuronate isomerase (EC 5.3.1.-) (5DGCLURI), EC 5.3.1.30
   5-Deoxy glucuronic acid <=> 2-deoxy-5-keto-D-gluconic acid  (cytoplasm)
   Genes: BN3107_RS15600
   MetaNetX MNXR18179

2. 2-Deoxy-5-Keto-D-gluconate kinase (D5KGK), EC 2.7.1.92
   ATP + 2-deoxy-5-keto-D-gluconic acid => ADP + 6-phosphonato-5-dehydro-2-deoxy-D-gluconate(3-) + H+  (cytoplasm)
   Genes: BN3107_RS15595
   MetaNetX MNXR8291

3. Myo-Inositol 1-Phosphatase (MI1PP), EC 3.1.3.25
   H2O + 1D-myo-inositol 1-phosphate(2-) => myo-inositol + phosphate  (cytoplasm)
   Genes: BN3107_RS07460
   Rhea 27673; KEGG R01185; MetaNetX MNXR101570

4. inositol 2 dehydrogenase (INS2D), EC 1.1.1.18
   myo-inositol + NAD+ => 2-Inosose + H+ + NADH  (cytoplasm)
   Genes: BN3107_RS05185 or BN3107_RS05910 or BN3107_RS05910 or BN3107_RS05185 or BN3107_RS17055 or BN3107_RS15580 or BN3107_RS14595
   MetaNetX MNXR3109

5. 2-Inosose dehydratase (2INSD), EC 4.2.1.44
   2-Inosose => D-2,3-Diketo 4-deoxy-epi-inositol + H2O  (cytoplasm)
   Genes: BN3107_RS15575 or BN3107_RS15435
   MetaNetX MNXR73960

6. Myo-Inositol 3-Phosphatase (MI3PP), EC 3.1.3.25
   H2O + 1D-myo-inositol 3-phosphate(2-) => myo-inositol + phosphate  (cytoplasm)
   Genes: BN3107_RS07460
   Rhea 30742; KEGG R01187; MetaNetX MNXR101574

7. Myo-Inositol 4-Phosphatase (MI4PP), EC 3.1.3.25
   H2O + 1D-myo-inositol 4-phosphate(2-) => myo-inositol + phosphate  (cytoplasm)
   Genes: BN3107_RS07460
   Rhea 30738; KEGG R01186; MetaNetX MNXR101579

Genes: BN3107_RS15575, BN3107_RS15435, BN3107_RS15600, BN3107_RS15595, BN3107_RS05185, BN3107_RS05910, BN3107_RS17055, BN3107_RS15580, BN3107_RS14595, BN3107_RS07460